A KEGG organism pathway
Organism: Mycoplasmopsis agalactiae PG2 (Prokaryotes > Bacteria > Mycoplasmatota > Mycoplasmopsis)
Derived from the reference map by orthology, which does not show that the pathway is active here.

## Genes
  oppA (MAG0380): Oligopeptide ABC transporter, substrate bindingprotein (OppA), predicted lipoprotein [K15580]
  oppB (MAG0370): Oligopeptide ABC transporter, permeaseprotein(OppB) [K15581]
  oppB (MAG1010): Oligopeptide ABC transporter, permease protein(OppB) [K15581]
  oppB (MAG4700): Oligopeptide transport system permease protein(OppB) [K15581]
  oppC (MAG0360): Oligopeptide ABC transporter, permease protein(OppC) [K15582]
  oppC (MAG1020): Oligopeptide ABC transporter system, permeaseprotein (OppC) [K15582]
  MAG4710: Conserved hypothetical protein [K15582]
  oppD (MAG0350): Oligopeptide ABC transporter, ATP bindingprotein (OppD) [K15583]
  oppD (MAG1030): Oligopeptide ABC transporter, ATP bindingprotein (OppD) [K15583]
  oppF (MAG0340): Oligopeptide ABC transporter, ATP bindingprotein (OppF) [K10823]
  oppF (MAG1040): Oligopeptide ABC transporter, ATP bindingprotein (OppF) [K10823]
  MAG0590: Conserved hypothetical protein [K03217]
  secD (MAG2250): Protein export membrane protein [K12257]
  MAG0435: Hypothetical protein [K03073]
  secY (MAG5260): Preprotein translocase SecY subunit [K03076]
  secA (MAG2730): Preprotein translocase SecA subunit [K03070; EC 7.4.2.8]
  ftsY (MAG2040): Cell division protein FtsY [K03110]
  ffh (MAG5820): Signal Recognition Particle Protein [K03106; EC 3.6.5.4]

This pathway is Quorum sensing - Mycoplasmopsis agalactiae PG2.
KEGG pathway maa02024
Class: Cellular Processes > Cellular community - prokaryotes
